Carbohydrate-active enzymes of one genome, by CAZy family (locus or protein name [GenBank protein]).
Glycoside Hydrolases (GH) in 164 proteins; GlycosylTransferases (GT) in 54 proteins; Polysaccharide Lyases (PL) in 8 proteins; Carbohydrate Esterases (CE) in 12 proteins; Carbohydrate-Binding Modules (CBM) in 38 proteins

GH2 (12): ACQ9BO_19030 (fragment) [XUL48948.1]; ACQ9BO_18815 [XUL48913.1]; ACQ9BO_18325 [XUL48828.1]; ACQ9BO_03075 (fragment) [XUL50630.1]; ACQ9BO_24980 (fragment) [XUL49891.1]; ACQ9BO_18690 (fragment) [XUL48888.1]; ACQ9BO_03080 (fragment) [XUL50631.1]; ACQ9BO_25055 (fragment) [XUL49903.1]; ACQ9BO_14005 [XUL48121.1]; ACQ9BO_24915 [XUL49882.1]; ACQ9BO_19185 [XUL48977.1]; ACQ9BO_19035 (fragment) [XUL48949.1]
GH2+CBMnc (1): ACQ9BO_18175 [XUL48807.1]
GH3 (7): ACQ9BO_24770 [XUL49858.1]; ACQ9BO_24825 [XUL49867.1]; ACQ9BO_05755 [XUL52231.1]; ACQ9BO_19950 [XUL49106.1]; ACQ9BO_20060 (Xyl3A) [XUL49124.1]; ACQ9BO_01310 [XUL50357.1]; ACQ9BO_09575 (fragment) [XUL51630.1]
GH5 (5): ACQ9BO_05730 (fragment) [XUL51024.1]; ACQ9BO_23035 (fragment) [XUL49588.1]; ACQ9BO_23030 (fragment) [XUL49587.1]; ACQ9BO_23100 [XUL49599.1]; ACQ9BO_13995 [XUL48119.1]
GH5+CBM6 (1): ACQ9BO_05735 (fragment) [XUL51025.1]
GH8 (1): ACQ9BO_19905 (fragment) [XUL49098.1]
GH9 (3): ACQ9BO_20965 (fragment) [XUL49257.1]; ACQ9BO_20950 (fragment) [XUL49255.1]; ACQ9BO_20960 (fragment) [XUL49256.1]
GH10 (1): ACQ9BO_22395 (fragment) [XUL49489.1]
GH10+CBM4 (1): ACQ9BO_14220 [XUL48157.1]
GH13 (6): ACQ9BO_03665 (fragment) [XUL50718.1]; ACQ9BO_08375 [XUL51429.1]; ACQ9BO_04760 [XUL50895.1]; ACQ9BO_03680 (fragment) [XUL50721.1]; ACQ9BO_03685 (fragment) [XUL50722.1]; ACQ9BO_03675 (fragment) [XUL50720.1]
GH16 (4): ACQ9BO_11510 (fragment) [XUL51938.1]; ACQ9BO_11515 (fragment) [XUL51939.1]; ACQ9BO_18270 [XUL48818.1]; ACQ9BO_05740 [XUL51026.1]
GH16+CBM102+CBM102+CBM102+CBM108 (1): ACQ9BO_18600 (fragment) [XUL48872.1]
GH18 (4): ACQ9BO_21835 (fragment) [XUL49394.1]; ACQ9BO_21840 (fragment) [XUL49395.1]; ACQ9BO_18570 (fragment) [XUL48868.1]; ACQ9BO_18575 (fragment) [XUL48869.1]
GH18+CBM6 (1): ACQ9BO_18565 (fragment) [XUL48867.1]
GH18+CE4+GT2 (1): ACQ9BO_25170 [XUL49922.1]
GH20 (6): ACQ9BO_07495 (fragment) [XUL51289.1]; ACQ9BO_20630 [XUL49207.1]; ACQ9BO_00835 (fragment) [XUL50290.1]; ACQ9BO_00830 (fragment) [XUL50289.1]; ACQ9BO_07500 (fragment) [XUL51290.1]; ACQ9BO_17680 [XUL48717.1]
GH23 (1): ACQ9BO_02255 (fragment) [XUL50507.1]
GH23+CBM50 (1): ACQ9BO_02250 (fragment) [XUL50506.1]
GH25 (1): ACQ9BO_25750 [XUL49994.1]
GH26 (2): ACQ9BO_23095 [XUL49598.1]; ACQ9BO_23070 [XUL49594.1]
GH27 (2): ACQ9BO_18805 [XUL48911.1]; ACQ9BO_23040 [XUL49589.1]
GH28 (8): ACQ9BO_23110 (fragment) [XUL49601.1]; ACQ9BO_16665 (fragment) [XUL48554.1]; ACQ9BO_19340 [XUL49004.1]; ACQ9BO_19305 [XUL48998.1]; ACQ9BO_16670 (fragment) [XUL48555.1]; ACQ9BO_18950 [XUL48934.1]; ACQ9BO_23105 (fragment) [XUL49600.1]; ACQ9BO_19065 (fragment) [XUL48955.1]
GH29 (5): ACQ9BO_24880 (fragment) [XUL49876.1]; ACQ9BO_24895 (fragment) [XUL49879.1]; ACQ9BO_24875 [XUL49875.1]; ACQ9BO_24905 (fragment) [XUL49881.1]; ACQ9BO_24780 [XUL49859.1]
GH29+CBM32 (1): ACQ9BO_24885 (fragment) [XUL49877.1]
GH30 (9): ACQ9BO_14355 (fragment) [XUL48183.1]; ACQ9BO_05715 [XUL51022.1]; ACQ9BO_18825 (fragment) [XUL48914.1]; ACQ9BO_18830 (fragment) [XUL48915.1]; ACQ9BO_14360 (fragment) [XUL48184.1]; ACQ9BO_18840 [XUL48917.1]; ACQ9BO_08095 (fragment) [XUL51394.1]; ACQ9BO_05725 [XUL51023.1]; ACQ9BO_08090 (fragment) [XUL51393.1]
GH30+CBM13 (1): ACQ9BO_08100 (fragment) [XUL51395.1]
GH31 (1): ACQ9BO_16955 [XUL48602.1]
GH33 (2): ACQ9BO_00240 [XUL50203.1]; ACQ9BO_23390 (fragment) [XUL49644.1]
GH35 (2): ACQ9BO_14225 (fragment) [XUL52281.1]; ACQ9BO_14230 (fragment) [XUL48158.1]
GH42 (1): ACQ9BO_22035 (fragment) [XUL49424.1]
GH43 (16): ACQ9BO_03150 (fragment) [XUL50643.1]; ACQ9BO_18800 (fragment) [XUL48910.1]; ACQ9BO_03140 [XUL50641.1]; ACQ9BO_19075 [XUL48957.1]; ACQ9BO_18265 (fragment) [XUL48817.1]; ACQ9BO_03145 [XUL50642.1]; ACQ9BO_03130 [XUL50639.1]; ACQ9BO_22385 [XUL49487.1]; ACQ9BO_14010 [XUL48122.1]; ACQ9BO_12715 [XUL52118.1]; ACQ9BO_19920 [XUL49100.1]; ACQ9BO_14000 (fragment) [XUL48120.1]; ACQ9BO_18260 [XUL48816.1]; ACQ9BO_14020 [XUL48124.1]; ACQ9BO_20115 [XUL49129.1]; ACQ9BO_19195 [XUL48979.1]
GH43+CBM61 (1): ACQ9BO_22285 [XUL49470.1]
GH43+CBM91 (3): ACQ9BO_22380 [XUL49486.1]; ACQ9BO_19320 [XUL49000.1]; ACQ9BO_19915 [XUL52334.1]
GH43+GH43 (1): ACQ9BO_18790 [XUL48908.1]
GH51 (2): ACQ9BO_03135 [XUL50640.1]; ACQ9BO_18795 [XUL48909.1]
GH53 (1): ACQ9BO_03085 [XUL50632.1]
GH55 (1): ACQ9BO_25230 [XUL49931.1]
GH67 (1): ACQ9BO_22415 [XUL49491.1]
GH88 (3): ACQ9BO_11345 [XUL51914.1]; ACQ9BO_18670 (fragment) [XUL48885.1]; ACQ9BO_18675 (fragment) [XUL48886.1]
GH92 (4): ACQ9BO_24760 (fragment) [XUL49856.1]; ACQ9BO_17685 [XUL48718.1]; ACQ9BO_24890 [XUL49878.1]; ACQ9BO_24975 [XUL49890.1]
GH95 (3): ACQ9BO_20075 (fragment) [XUL49125.1]; ACQ9BO_01280 (fragment) [XUL50353.1]; ACQ9BO_01285 (fragment) [XUL50354.1]
GH97 (7): ACQ9BO_19925 [XUL49101.1]; ACQ9BO_14785 [XUL48261.1]; ACQ9BO_19715 [XUL49066.1]; ACQ9BO_23125 (fragment) [XUL52355.1]; ACQ9BO_01315 [XUL50358.1]; ACQ9BO_03670 [XUL50719.1]; ACQ9BO_23115 (fragment) [XUL49602.1]
GH99 (2): ACQ9BO_19725 (fragment) [XUL49068.1]; ACQ9BO_19720 (fragment) [XUL49067.1]
GH105 (4): ACQ9BO_19175 (fragment) [XUL48976.1]; ACQ9BO_18295 (fragment) [XUL48823.1]; ACQ9BO_19085 [XUL48959.1]; ACQ9BO_19325 [XUL49001.1]
GH106 (3): ACQ9BO_19160 (fragment) [XUL48973.1]; ACQ9BO_19155 (fragment) [XUL48972.1]; ACQ9BO_19165 (fragment) [XUL48974.1]
GH109 (1): ACQ9BO_11025 [XUL51859.1]
GH115 (2): ACQ9BO_19055 [XUL48953.1]; ACQ9BO_22400 [XUL49490.1]
GH125 (1): ACQ9BO_24965 [XUL49889.1]
GH127 (1): ACQ9BO_03160 (fragment) [XUL52211.1]
GH128 (2): ACQ9BO_20320 (fragment) [XUL49164.1]; ACQ9BO_20315 (fragment) [XUL49163.1]
GH130 (5): ACQ9BO_19625 (fragment) [XUL49050.1]; ACQ9BO_19620 (fragment) [XUL49049.1]; ACQ9BO_25065 [XUL49905.1]; ACQ9BO_12390 [XUL52064.1]; ACQ9BO_19630 (fragment) [XUL49051.1]
GH144 (1): ACQ9BO_12695 [XUL52115.1]
GH154 (1): ACQ9BO_18255 [XUL48815.1]
GH159 (1): ACQ9BO_19105 (fragment) [XUL48962.1]
GH171 (1): ACQ9BO_07435 [XUL51278.1]
GHnc (1): ACQ9BO_17775 [XUL48735.1]
GT2 (19): ACQ9BO_10295 [XUL51736.1]; ACQ9BO_11965 [XUL52006.1]; ACQ9BO_02615 [XUL50566.1]; ACQ9BO_25825 (fragment) [XUL50008.1]; ACQ9BO_26710 [XUL50132.1]; ACQ9BO_11635 [XUL52266.1]; ACQ9BO_24525 [XUL49822.1]; ACQ9BO_25940 [XUL50028.1]; ACQ9BO_10275 [XUL51733.1]; ACQ9BO_11955 [XUL52004.1]; ACQ9BO_13020 [XUL52169.1]; ACQ9BO_04630 (fragment) [XUL50873.1]; ACQ9BO_25925 [XUL50025.1]; ACQ9BO_25820 [XUL50007.1]; ACQ9BO_25920 [XUL50024.1]; ACQ9BO_25930 (fragment) [XUL50026.1]; ACQ9BO_04635 (fragment) [XUL50874.1]; ACQ9BO_16350 [XUL48512.1]; ACQ9BO_25935 (fragment) [XUL50027.1]
GT4 (19): ACQ9BO_14305 [XUL48173.1]; ACQ9BO_26105 (fragment) [XUL50049.1]; ACQ9BO_23375 [XUL49641.1]; ACQ9BO_26090 [XUL50047.1]; ACQ9BO_02635 [XUL50570.1]; ACQ9BO_25805 (fragment) [XUL50004.1]; ACQ9BO_19635 [XUL49052.1]; ACQ9BO_20785 (BshA) [XUL49231.1]; ACQ9BO_11935 (fragment) [XUL52268.1]; ACQ9BO_25835 (fragment) [XUL50010.1]; ACQ9BO_10280 (fragment) [XUL52257.1]; ACQ9BO_26060 (fragment) [XUL50042.1]; ACQ9BO_25790 (fragment) [XUL50001.1]; ACQ9BO_25995 (fragment) [XUL52377.1]; ACQ9BO_10290 [XUL51735.1]; ACQ9BO_25310 [XUL49937.1]; ACQ9BO_23385 [XUL49643.1]; ACQ9BO_25840 (fragment) [XUL50011.1]; ACQ9BO_25800 [XUL50003.1]
GT5 (2): ACQ9BO_01610 (fragment) [XUL50409.1]; ACQ9BO_16970 [XUL48605.1]
GT9 (2): ACQ9BO_11950 [XUL52003.1]; ACQ9BO_06555 [XUL51150.1]
GT19 (1): ACQ9BO_04940 (LpxB) [XUL50915.1]
GT30 (1): ACQ9BO_06635 (fragment) [XUL51160.1]
GT51 (3): ACQ9BO_01935 [XUL50461.1]; ACQ9BO_05525 (PbpC) [XUL50992.1]; ACQ9BO_00695 (MtgA) [XUL50268.1]
GT119 (2): ACQ9BO_07090 [XUL51227.1]; ACQ9BO_05135 (RodA) [XUL50946.1]
GT128 (1): ACQ9BO_23415 (fragment) [XUL49649.1]
GTnc (3): ACQ9BO_26125 [XUL50053.1]; ACQ9BO_25905 (fragment) [XUL50022.1]; ACQ9BO_26120 [XUL50052.1]
PL1 (1): ACQ9BO_13225 [XUL47995.1]
PL1+CBM77 (1): ACQ9BO_03775 [XUL50738.1]
PL10 (1): ACQ9BO_19315 (PelA) [XUL48999.1]
PL11 (1): ACQ9BO_18985 [XUL48939.1]
PL29 (1): ACQ9BO_18650 [XUL48882.1]
PL36 (1): ACQ9BO_14895 [XUL48279.1]
PL42 (2): ACQ9BO_23540 (fragment) [XUL49669.1]; ACQ9BO_23535 (fragment) [XUL49668.1]
CE4 (1): ACQ9BO_02920 (fragment) [XUL50612.1]
CE6 (2): ACQ9BO_20100 (fragment) [XUL49127.1]; ACQ9BO_20095 (fragment) [XUL52340.1]
CE8 (1): ACQ9BO_19310 [XUL52325.1]
CE9 (1): ACQ9BO_07520 (NagA) [XUL51294.1]
CE11 (1): ACQ9BO_15960 [XUL48458.1]
CE12 (1): ACQ9BO_19020 (fragment) [XUL48946.1]
CE12+CE12 (1): ACQ9BO_19040 [XUL48950.1]
CE20 (3): ACQ9BO_22335 [XUL49479.1]; ACQ9BO_01295 [XUL50356.1]; ACQ9BO_19110 [XUL48963.1]
CBM6 (3): ACQ9BO_20325 [XUL49165.1]; ACQ9BO_14350 [XUL48182.1]; ACQ9BO_13910 [XUL48107.1]
CBM13+CBM6 (1): ACQ9BO_18580 (fragment) [XUL52316.1]
CBM26 (1): ACQ9BO_03660 [XUL50717.1]
CBM32 (1): ACQ9BO_12720 (fragment) [XUL52119.1]
CBM48+GH13 (1): ACQ9BO_16960 (GlgB) [XUL48603.1]
CBM50 (3): ACQ9BO_08440 [XUL51438.1]; ACQ9BO_09110 [XUL51553.1]; ACQ9BO_10995 [XUL51856.1]
CBM50+CBM50 (3): ACQ9BO_02245 (fragment) [XUL50505.1]; ACQ9BO_08435 (fragment) [XUL51437.1]; ACQ9BO_10990 [XUL51855.1]
CBM50+CBM50+CBM50+CBM50 (1): ACQ9BO_10980 [XUL51853.1]
CBM91 (1): ACQ9BO_20105 (fragment) [XUL49128.1]
CBM98 (1): ACQ9BO_19750 (fragment) [XUL49073.1]
CBM98+CBM48+GH13 (1): ACQ9BO_04820 [XUL50900.1]
CBM102 (1): ACQ9BO_11495 [XUL51935.1]
CBM103 (1): ACQ9BO_11500 (fragment) [XUL51936.1]
CBM103+GH16 (1): ACQ9BO_11505 (fragment) [XUL51937.1]
CBM108+CBM32 (1): ACQ9BO_18595 (fragment) [XUL48871.1]

This is Flavobacterium sp. P21.